A KEGG organism pathway
Organism: Thermoanaerobacter sp. X514 (Prokaryotes > Bacteria > Clostridia > Thermoanaerobacter)
Derived from the reference map by orthology, which does not show that the pathway is active here.

## Reaction sequence 1 (genes listed for only part of it)
(1) Pyruvate + Thiamin diphosphate => 2-(alpha-Hydroxyethyl)thiamine diphosphate. Reaction R00014. No gene is listed for this step.
(2) 2-(alpha-Hydroxyethyl)thiamine diphosphate + Enzyme N6-(lipoyl)lysine => [Dihydrolipoyllysine-residue acetyltransferase] S-acetyldihydrolipoyllysine + Thiamin diphosphate. Reaction R03270. No gene is listed for this step.
(3) [Dihydrolipoyllysine-residue acetyltransferase] S-acetyldihydrolipoyllysine <=> Acetyl-CoA + Enzyme N6-(dihydrolipoyl)lysine. Acetyl-CoA + Enzyme N6-(dihydrolipoyl)lysine <=> CoA + [Dihydrolipoyllysine-residue acetyltransferase] S-acetyldihydrolipoyllysine (R02569, EC 2.3.1.12). Catalysed by pyruvate dehydrogenase E2 component (dihydrolipoyllysine-residue acetyltransferase): Teth514_2030.
Alternative to steps 1-3: Pyruvate => Acetyl-CoA. Pyruvate + CoA + NAD+ <=> Acetyl-CoA + CO2 + NADH + H+ (R00209, EC 1.2.1.104). Catalysed by dihydrolipoyl dehydrogenase: Teth514_2038, Teth514_0234; pyruvate dehydrogenase E2 component (dihydrolipoyllysine-residue acetyltransferase): Teth514_2030. Alternatively: 2 Reduced ferredoxin + Acetyl-CoA + CO2 + 2 H+ <=> 2 Oxidized ferredoxin + Pyruvate + CoA (R01196, EC 1.2.7.1, 1.2.7.11). Catalysed by 2-oxoglutarate/2-oxoacid ferredoxin oxidoreductase subunit alpha: Teth514_0942, Teth514_1587; 2-oxoglutarate/2-oxoacid ferredoxin oxidoreductase subunit beta: Teth514_0943, Teth514_1588; pyruvate-ferredoxin/flavodoxin oxidoreductase: Teth514_0384, Teth514_0781. Alternatively: Pyruvate + CoA + Oxidized flavodoxin <=> Acetyl-CoA + CO2 + Reduced flavodoxin (R10866, EC 1.2.8.1). Catalysed by pyruvate-ferredoxin/flavodoxin oxidoreductase: Teth514_0384, Teth514_0781.
(4) Enzyme N6-(dihydrolipoyl)lysine <=> Enzyme N6-(lipoyl)lysine. Enzyme N6-(dihydrolipoyl)lysine + NAD+ <=> Enzyme N6-(lipoyl)lysine + NADH + H+ (R07618, EC 1.8.1.4). Catalysed by dihydrolipoyl dehydrogenase: Teth514_2038, Teth514_0234.

## Reaction sequence 2
(1) Acetyl-CoA <=> Acetyl phosphate. Acetyl-CoA + Orthophosphate <=> CoA + Acetyl phosphate (R00230, EC 2.3.1.8). Catalysed by phosphate acetyltransferase: Teth514_1732; putative phosphotransacetylase: Teth514_1947.
(2) Acetyl phosphate <=> Acetate. ATP + Acetate <=> ADP + Acetyl phosphate (R00315, EC 2.7.2.1). Catalysed by acetate kinase: Teth514_1936, Teth514_1731.

## Further reactions
Pyruvate <=> Phosphoenolpyruvate. ATP + Pyruvate + Orthophosphate <=> AMP + Phosphoenolpyruvate + Diphosphate (R00206, EC 2.7.9.1). Catalysed by pyruvate, orthophosphate dikinase: Teth514_1351.
Phosphoenolpyruvate => Pyruvate. ATP + Pyruvate <=> ADP + Phosphoenolpyruvate (R00200, EC 2.7.1.40). Catalysed by pyruvate kinase: Teth514_1195.
Acetyl phosphate => Acetate. Acetyl phosphate + H2O <=> Acetate + Orthophosphate (R00317, EC 3.6.1.7). Catalysed by acylphosphatase: Teth514_1303.
Acetyl-CoA => (R)-2-Hydroxybutane-1,2,4-tricarboxylate. Acetyl-CoA + H2O + 2-Oxoglutarate <=> (R)-2-Hydroxybutane-1,2,4-tricarboxylate + CoA (R00271, EC 2.3.3.14). Catalysed by homocitrate synthase NifV: Teth514_0415.
(S)-Malate <=> Pyruvate. (S)-Malate + NAD+ <=> Pyruvate + CO2 + NADH + H+ (R00214, EC 1.1.1.38). Catalysed by malate dehydrogenase (oxaloacetate-decarboxylating): Teth514_0830.
Acetyl-CoA => alpha-Isopropylmalate. alpha-Isopropylmalate + CoA <=> Acetyl-CoA + 3-Methyl-2-oxobutanoic acid + H2O (R01213, EC 2.3.3.13). Catalysed by 2-isopropylmalate synthase: Teth514_1204, Teth514_0014.
Oxaloacetate <=> Phosphoenolpyruvate. ATP + Oxaloacetate <=> ADP + Phosphoenolpyruvate + CO2 (R00341, EC 4.1.1.49). Catalysed by phosphoenolpyruvate carboxykinase (ATP): Teth514_1285.
Phosphoenolpyruvate => Pyruvate. Nucleoside triphosphate + Pyruvate <=> NDP + Phosphoenolpyruvate (R02320, EC 2.7.1.40). Catalysed by pyruvate kinase: Teth514_1195.
Oxaloacetate => Pyruvate. Oxaloacetate + 2 Sodium cation <=> Pyruvate + CO2 + 2 Sodium cation (R12212, EC 7.2.4.2). Catalysed by oxaloacetate decarboxylase (Na+ extruding) subunit alpha: Teth514_1582; carboxybiotin decarboxylase: Teth514_1850.
(S)-Malate <=> Fumarate. (S)-Malate <=> Fumarate + H2O (R01082, EC 4.2.1.2). Catalysed by fumarate hydratase subunit alpha: Teth514_1779; fumarate hydratase subunit beta: Teth514_1778.
(S)-Lactate <=> Pyruvate. (S)-Lactate + NAD+ <=> Pyruvate + NADH + H+ (R00703, EC 1.1.1.27). Catalysed by L-lactate dehydrogenase: Teth514_0216.
Acetaldehyde <=> Acetyl-CoA. Acetaldehyde + CoA + NAD+ <=> Acetyl-CoA + NADH + H+ (R00228, EC 1.2.1.10). Catalysed by acetaldehyde dehydrogenase / alcohol dehydrogenase: Teth514_0627.
Ethanol <=> Acetaldehyde. Ethanol + NAD+ <=> Acetaldehyde + NADH + H+ (R00754, EC 1.1.1.1). Catalysed by acetaldehyde dehydrogenase / alcohol dehydrogenase: Teth514_0627; alcohol dehydrogenase: Teth514_1935.
(R)-S-Lactoylglutathione => (R)-Lactate. (R)-S-Lactoylglutathione + H2O <=> Glutathione + (R)-Lactate (R01736, EC 3.1.2.6). Catalysed by hydroxyacylglutathione hydrolase: Teth514_1470.

## Compounds on the reference map, across all species
Pyruvate; Acetyl-CoA; Acetate; Oxaloacetate; Succinate; Formate; Thiamin diphosphate; Phosphoenolpyruvate; Malonyl-CoA; Acetaldehyde; Fumarate; (S)-Malate; (S)-Lactate; Acetyl phosphate; (R)-Lactate; Acetoacetyl-CoA; (S)-Lactaldehyde; Ethanol; Methylglyoxal; (R)-Lactaldehyde; (R)-2-Hydroxybutane-1,2,4-tricarboxylate; (R)-2-Ethylmalate; alpha-Isopropylmalate; Acetylenedicarboxylate; (R)-S-Lactoylglutathione; 2-Hydroxyethylenedicarboxylate; 2-(alpha-Hydroxyethyl)thiamine diphosphate; Acetyl adenylate; 2-Propylmalate; Enzyme N6-(lipoyl)lysine; Enzyme N6-(dihydrolipoyl)lysine; [Dihydrolipoyllysine-residue acetyltransferase] S-acetyldihydrolipoyllysine

Name of this pathway: Pyruvate metabolism - Thermoanaerobacter sp. X514
KEGG pathway tex00620
Class: Metabolism > Carbohydrate metabolism

## Modules complete in this genome
Phosphate acetyltransferase-acetate kinase pathway, acetyl-CoA => acetate (M00579)
Pyruvate oxidation, pyruvate => acetyl-CoA (M00307)

## Related pathways
Glycolysis / Gluconeogenesis; Citrate cycle (TCA cycle); Fatty acid biosynthesis; Alanine, aspartate and glutamate metabolism; Glycine, serine and threonine metabolism; Valine, leucine and isoleucine biosynthesis; Lysine biosynthesis; Glyoxylate and dicarboxylate metabolism; Propanoate metabolism; Butanoate metabolism; Nicotinate and nicotinamide metabolism
